Aggregatibacter actinomycetemcomitans D7S-1

Carbohydrate-active enzymes of this genome, by CAZy family (locus or protein name [GenBank protein]).
Taxonomy ID: 694569
Lineage: cellular organisms; Bacteria; Pseudomonadati; Pseudomonadota; Gammaproteobacteria; Pasteurellales; Pasteurellaceae; Aggregatibacter; Aggregatibacter actinomycetemcomitans
Glycoside Hydrolases (GH) in 16 proteins; GlycosylTransferases (GT) in 34 proteins; Carbohydrate Esterases (CE) in 2 proteins; Carbohydrate-Binding Modules (CBM) in 5 proteins

GH3 (1): D7S_01975 [AFI87695.1]
GH13 (1): D7S_02402 [AFI88095.1]
GH19 (2): D7S_00414 (fragment) [AFI86262.1]; D7S_03580 (fragment) [ANN81705.1]
GH20 (1): D7S_01563 [AFI87309.1]
GH23 (3): D7S_01044 [AFI86834.1]; D7S_01522 [AFI87272.1]; D7S_01913 [AFI87637.1]
GH31 (1): D7S_01872 [AFI87598.1]
GH77 (1): D7S_00318 [AFI86180.1]
GH102 (1): D7S_02043 [AFI87763.1]
GH103 (1): D7S_02200 [AFI87910.1]
GH166 (1): D7S_03770 [ANN81722.1]
GHnc (1): D7S_01617 [AFI87361.1]
GT2 (7): D7S_01763 [AFI87496.1]; D7S_01346 [AFI87111.1]; D7S_00862 [AFI86662.1]; D7S_00151 [AFI86025.1]; D7S_02198 [AFI87908.1]; D7S_02199 [AFI87909.2]; D7S_02280 [AFI87981.2]
GT4 (2): D7S_01299 [AFI87069.1]; D7S_01298 [AFI87068.1]
GT4+GT4 (1): D7S_01294 [AFI87064.1]
GT5 (1): D7S_00078 [AFI85961.1]
GT9 (4): D7S_00858 [AFI86658.1]; D7S_01285 [AFI87056.1]; D7S_01079 [AFI86866.1]; D7S_01328 [AFI87093.1]
GT19 (1): D7S_00922 [AFI86717.1]
GT25 (3): D7S_01078 [AFI86865.1]; D7S_01076 [AFI86863.1]; D7S_02196 [AFI87906.2]
GT28 (1): D7S_01481 [AFI87234.1]
GT30 (1): D7S_00861 [AFI86661.1]
GT32 (1): D7S_00736 [AFI86547.1]
GT35 (2): D7S_00077 [AFI85960.1]; D7S_00317 [AFI86179.1]
GT51 (4): D7S_02090 [AFI87805.1]; D7S_01520 [AFI87270.1]; D7S_01096 [AFI86881.1]; D7S_00377 (MrcB) [AFI86226.2]
GT119 (2): D7S_01195 [AFI86971.2]; D7S_01480 [AFI87233.1]
GT121 (1): D7S_00871 (fragment) [AFI86671.2]
GT129 (1): D7S_02197 [AFI87907.1]
GTnc (2): D7S_01080 [AFI86867.1]; D7S_01075 [AFI86862.1]
CE9 (1): D7S_00400 [AFI86249.1]
CE11 (1): D7S_01487 [AFI87239.1]
CBM48+GH13 (2): D7S_00081 [AFI85964.1]; D7S_00080 [AFI85963.1]
CBM50 (2): D7S_01910 [AFI87634.1]; D7S_01566 [AFI87312.1]
CBM50+CBM50+CBM50 (1): D7S_02275 [AFI87977.1]